Organism: Actinidia chinensis
Source: MapMan bin assignment (PLAZA 5.0)

Genes assigned to this bin (9):
Actinidia40437, Actinidia07962, Actinidia06315, Actinidia32335, Actinidia39372, Actinidia15858, Actinidia31700, Actinidia21574, Actinidia22025

MapMan bin: Chromatin organisation > post-translational histone modification > histone lysine methylation > histone methylation reader activities > histone H3K36 methylation reader (EML)
Identifier: 12.3.3.9.2
Parent bin: Chromatin organisation > post-translational histone modification > histone lysine methylation > histone methylation reader activities
